Colorectal cancer - Propithecus coquereli (Coquerel's sifaka)
KEGG pathway pcoq05210
Organism: Propithecus coquereli (Coquerel's sifaka) (Eukaryotes > Animals > Mammals > Primates)
Derived from the reference map by orthology, which does not show that the pathway is active here.
Class: Human Diseases > Cancer: specific types

Interactions and regulation (reference wiring, genes placed by orthology)
* Key: -> activation, -| inhibition, => induced expression, =| repressed expression, --- binding, -+- dissociation, ..> indirect effect, -/- lost interaction, ... state change.
* GSK3B -/- CTNNB1
* CTNNB1 -> TCF7 group (TCF7, TCF7L1, TCF7L2, LEF1)
* TCF7 group => BIRC5; MYC; CCND1
* KRAS -> PIK3CA group (PIK3CA, PIK3CD, PIK3CB, PIK3R3, PIK3R2, PIK3R1); BRAF/RAF1/ARAF; RALGDS
* PIK3CA group -> AKT3/AKT1/AKT2
* AKT3/AKT1/AKT2 phosphorylates GSK3B, BAD and CASP9
* BRAF/RAF1/ARAF phosphorylates MAP2K1/MAP2K2
* MAP2K1/MAP2K2 phosphorylates MAPK1/MAPK3
* MAPK1/MAPK3 phosphorylates JUN, FOS and MYC
* MYC => CCND1
* FOS => CCND1
* JUN => CCND1
* RALGDS -> RALA/RALB
* RALA/RALB -> RAC1 group (RAC1, RAC2, RAC3, RHOA)
* RAC1 group -> MAPK10/MAPK9/105815999 [JNK]
* the complex of TGFBR1 + TGFBR2 -/- SMAD2/SMAD3
* SMAD2/SMAD3 --- SMAD4
* CASP3 -> DCC
* DCC -/- the complex of CASP9 + APPL1
* the complex of CASP9 + APPL1 -/- CASP3
* BAX -| BCL2
* EGF -> EGFR
* EGFR -> GRB2
* EGFR -> PIK3CA group (indirect effect)
* GRB2 -> SOS1/SOS2
* SOS1/SOS2 -> HRAS/KRAS/NRAS
* HRAS/KRAS/NRAS -> BRAF/RAF1/ARAF
* BRAF/RAF1/ARAF -> MAP2K1/MAP2K2 (phosphorylation)
* MAP2K1/MAP2K2 -> MAPK1/MAPK3 (phosphorylation)
* PIK3CA group -> Phosphatidylinositol-3,4,5-trisphosphate
* Phosphatidylinositol-3,4,5-trisphosphate -> AKT3/AKT1/AKT2
* AKT3/AKT1/AKT2 -> MTOR
* MTOR -> RPS6KB1/RPS6KB2
* PMAIP1 -| BCL2
* BCL2L11 -| BCL2
* BAD -| BCL2
* BBC3 -| BCL2
* TP53 -/- CDKN1A; GADD45B/GADD45G/GADD45A; BAX; BAK1; DDB2; POLK
* TGFA -> EGFR
* EREG -> EGFR
* AREG -> EGFR

Genes
* PIK3CA (105806240): LOW QUALITY PROTEIN: phosphatidylinositol 4,5-bisphosphate 3-kinase catalytic subunit alpha isoform [K00922; EC 2.7.1.153]
* PIK3CD (105824997): phosphatidylinositol 4,5-bisphosphate 3-kinase catalytic subunit delta isoform [K00922; EC 2.7.1.153]
* PIK3CB (105826540): phosphatidylinositol 4,5-bisphosphate 3-kinase catalytic subunit beta isoform [K00922; EC 2.7.1.153]
* APC2 (105811299): adenomatous polyposis coli protein 2 [K02085]
* APC (105822551): adenomatous polyposis coli protein [K02085]
* CTNNB1 (105825335): catenin beta-1 [K02105]
* AXIN1 (105822607): axin-1 isoform X1 [K02157]
* BAD (105827296): bcl2-associated agonist of cell death [K02158]
* BAX (105809316): apoptosis regulator BAX [K02159]
* BCL2 (105811149): apoptosis regulator Bcl-2 [K02161]
* CASP3 (105810111): caspase-3 [K02187; EC 3.4.22.56]
* TCF7 (105816027): transcription factor 7 isoform X1 [K02620]
* PIK3R3 (105814042): phosphatidylinositol 3-kinase regulatory subunit gamma [K02649]
* PIK3R2 (105818191): phosphatidylinositol 3-kinase regulatory subunit beta [K02649]
* PIK3R1 (105826612): phosphatidylinositol 3-kinase regulatory subunit alpha isoform X1 [K02649]
* HRAS (105816561): GTPase HRas isoform X1 [K02833]
* GSK3B (105806400): glycogen synthase kinase-3 beta [K03083; EC 2.7.11.26]
* SOS1 (105818006): son of sevenless homolog 1 [K03099]
* SOS2 (105825853): son of sevenless homolog 2 [K03099]
* POLK (105826550): DNA polymerase kappa [K03511; EC 2.7.7.7]
* EGF (105818935): pro-epidermal growth factor [K04357]
* EGFR (105813943): epidermal growth factor receptor isoform X1 [K04361; EC 2.7.10.1]
* GRB2 (105824793): growth factor receptor-bound protein 2 [K04364]
* BRAF (105814677): serine/threonine-protein kinase B-raf [K04365; EC 2.7.11.1]
* RAF1 (105819002): RAF proto-oncogene serine/threonine-protein kinase isoform X1 [K04366; EC 2.7.11.1]
* MAP2K1 (105810783): dual specificity mitogen-activated protein kinase kinase 1 [K04368; EC 2.7.12.2]
* MAP2K2 (105811965): dual specificity mitogen-activated protein kinase kinase 2 [K04369; EC 2.7.12.2]
* MAPK1 (105810199): mitogen-activated protein kinase 1 [K04371; EC 2.7.11.24]
* MAPK3 (105823104): mitogen-activated protein kinase 3 [K04371; EC 2.7.11.24]
* MYC (105811323): myc proto-oncogene protein [K04377]
* FOS (105819831): proto-oncogene c-Fos [K04379]
* AXIN2 (105824685): axin-2 [K04385]
* TGFBR2 (105810553): TGF-beta receptor type-2 isoform X1 [K04388; EC 2.7.11.30]
* RAC1 (105805988): ras-related C3 botulinum toxin substrate 1 isoform X1 [K04392]
* CASP9 (105825008): caspase-9 [K04399; EC 3.4.22.62]
* GADD45B (105811966): growth arrest and DNA damage-inducible protein GADD45 beta [K04402]
* GADD45G (105817781): growth arrest and DNA damage-inducible protein GADD45 gamma [K04402]
* GADD45A (105817934): growth arrest and DNA damage-inducible protein GADD45 alpha [K04402]
* MAPK10 (105812700): mitogen-activated protein kinase 10 isoform X1 [K04440; EC 2.7.11.24]
* 105815999: mitogen-activated protein kinase 8 [K04440; EC 2.7.11.24]
* MAPK9 (105823643): mitogen-activated protein kinase 9 isoform X1 [K04440; EC 2.7.11.24]
* JUN (105806347): transcription factor AP-1 [K04448]
* TP53 (105819395): cellular tumor antigen p53 [K04451]
* AKT3 (105810397): RAC-gamma serine/threonine-protein kinase isoform X1 [K04456; EC 2.7.11.1]
* AKT1 (105812606): RAC-alpha serine/threonine-protein kinase [K04456; EC 2.7.11.1]
* AKT2 (105820591): RAC-beta serine/threonine-protein kinase [K04456; EC 2.7.11.1]
* TCF7L1 (105810284): transcription factor 7-like 1 [K04490]
* TCF7L2 (105826013): transcription factor 7-like 2 isoform X1 [K04491]
* LEF1 (105818969): lymphoid enhancer-binding factor 1 isoform X1 [K04492]
* SMAD2 (105808878): mothers against decapentaplegic homolog 2 [K04500]
* SMAD4 (105816381): mothers against decapentaplegic homolog 4 [K04501]
* CCND1 (105827423): G1/S-specific cyclin-D1 isoform X1 [K04503]
* RHOA (105819379): transforming protein RhoA [K04513]
* TGFBR1 (105805373): TGF-beta receptor type-1 [K04674; EC 2.7.11.30]
* RPS6KB1 (105813657): ribosomal protein S6 kinase beta-1 [K04688; EC 2.7.11.1]
* RPS6KB2 (105827360): ribosomal protein S6 kinase beta-2 [K04688; EC 2.7.11.1]
* CDKN1A (105812249): cyclin-dependent kinase inhibitor 1 [K06625]
* DCC (105816341): netrin receptor DCC [K06765]
* MTOR (105824883): serine/threonine-protein kinase mTOR [K07203; EC 2.7.11.1]
* KRAS (105807545): GTPase KRas [K07827]
* NRAS (105810591): GTPase NRas [K07828]
* RALA (105818508): ras-related protein Ral-A [K07834]
* RALB (105810655): ras-related protein Ral-B [K07835]
* RAC2 (105805204): ras-related C3 botulinum toxin substrate 2 [K07860]
* RAC3 (105820016): ras-related C3 botulinum toxin substrate 3 [K07861]
* BIRC5 (105824013): baculoviral IAP repeat-containing protein 5 [K08731]
* RALGDS (105806629): ral guanine nucleotide dissociation stimulator isoform X1 [K08732]
* APPL1 (105807446): DCC-interacting protein 13-alpha [K08733]
* MLH1 (105827226): DNA mismatch repair protein MLH1 [K08734]
* MSH2 (105805889): DNA mismatch repair protein MSH2 [K08735]
* MSH3 (105826621): DNA mismatch repair protein MSH3 [K08736]
* MSH6 (105805897): DNA mismatch repair protein MSH6 [K08737]
* 105807375: cytochrome c [K08738]
* 105810555: cytochrome c [K08738]
* 105812509: cytochrome c [K08738]
* 105815609: cytochrome c [K08738]
* TGFA (105812073): protransforming growth factor alpha [K08774]
* ARAF (105816815): serine/threonine-protein kinase A-Raf [K08845; EC 2.7.11.1]
* AREG (105822819): amphiregulin [K09782]
* EREG (105822822): proepiregulin [K09784]
* PMAIP1 (105816366): phorbol-12-myristate-13-acetate-induced protein 1 [K10131]
* BBC3 (105817577): bcl-2-binding component 3 [K10132]
* DDB2 (105811078): DNA damage-binding protein 2 [K10140]
* TGFB1 (105820566): transforming growth factor beta-1 isoform X1 [K13375]
* TGFB2 (105826908): transforming growth factor beta-2 isoform X1 [K13376]
* TGFB3 (105819930): transforming growth factor beta-3 isoform X1 [K13377]
* BAK1 (105821684): bcl-2 homologous antagonist/killer isoform X1 [K14021]
* BCL2L11 (105808300): bcl-2-like protein 11 isoform X1 [K16341]
* SMAD3 (105821424): mothers against decapentaplegic homolog 3 isoform X1 [K23605]
